TCA cycle, glyoxylate bypass in Buttiauxella 3AFRM03

Genome GCF_003675305.1 (Gammaproteobacteria); 2 of 2 orthologous groups present.

- AceA, Isocitrate lyase (COG2224; EC 4.1.3.1): D8682_RS14160 (WP_064541328.1, 435 aa)
  D-threo-isocitrate = glyoxylate + succinate
- AceB, Malate synthase (COG2225; EC 2.3.3.9): D8682_RS14165 (WP_121814544.1, 532 aa)
  glyoxylate + acetyl-CoA + H2O = (S)-malate + CoA + H(+)
